Phytoene biosynthesis in Allomyces macrogynus ATCC 38327

Class: Carotenoid biosynthesis. Proteins placed by automatic annotation (unreviewed entries).

Sub-pathway: all-trans-phytoene from geranylgeranyl diphosphate
Step 1 of 1: 15-cis-phytoene synthase (EC 2.5.1.32); lycopene beta-cyclase (EC 5.5.1.19). Genes: AMAG_04743 (A0A0L0S6B0)
  2 (2E,6E,10E)-geranylgeranyl diphosphate = 15-cis-phytoene + 2 diphosphate [RHEA:34475]
  all-trans-lycopene = gamma-carotene [RHEA:32219]
  gamma-carotene = all-trans-beta-carotene [RHEA:32239]
Step 1 of 1: 15-cis-phytoene synthase (EC 2.5.1.32); lycopene beta-cyclase (EC 5.5.1.19). Genes: AMAG_03425 (A0A0L0S927)
  2 (2E,6E,10E)-geranylgeranyl diphosphate = 15-cis-phytoene + 2 diphosphate [RHEA:34475]
  gamma-carotene = all-trans-beta-carotene [RHEA:32239]
  all-trans-lycopene = gamma-carotene [RHEA:32219]
